L-tryptophan biosynthesis in Listeria cornellensis FSL F6-0969

Class: Amino-acid biosynthesis. Proteins placed by automatic annotation (unreviewed entries).

Sub-pathway: L-tryptophan from chorismate
Step 1 of 5: anthranilate synthase (EC 4.1.3.27). Genes: trpE (PCORN_10127, W7BUU9)
  chorismate + L-glutamine = anthranilate + pyruvate + L-glutamate + H(+) [RHEA:21732]
Step 2 of 5: anthranilate phosphoribosyltransferase (EC 2.4.2.18). Genes: trpD (PCORN_10117, W7BXU2)
  N-(5-phospho-beta-D-ribosyl)anthranilate + diphosphate = 5-phospho-alpha-D-ribose 1-diphosphate + anthranilate [RHEA:11768]
Step 3 of 5: phosphoribosylanthranilate isomerase (EC 5.3.1.24). Genes: trpF (PCORN_10107, W7CA20)
  N-(5-phospho-beta-D-ribosyl)anthranilate = 1-(2-carboxyphenylamino)-1-deoxy-D-ribulose 5-phosphate [RHEA:21540]
Step 4 of 5: indole-3-glycerol-phosphate synthase (EC 4.1.1.48). Genes: trpC (PCORN_10112, W7BRY9)
  1-(2-carboxyphenylamino)-1-deoxy-D-ribulose 5-phosphate + H(+) = (1S,2R)-1-C-(indol-3-yl)glycerol 3-phosphate + CO2 + H2O [RHEA:23476]
